Chlorella Ohadii GEM (fayazsoleymani/c_ohadii_GEM): sphingolipid biosynthesis (yeast)
Organism: Chlorella ohadii
3 reactions and 3 genes.
The model file names no subsystems; reactions are grouped by the subsystem or pathway that their identifiers have in BiGG, VMH, KEGG or MetaCyc, so a group may be only a fragment of its pathway.

1. inositol phosphorylceramide mannosyltransferase (RXN3O-663), EC 2.4.1.370
   IPC + GDP-alpha-D-mannose → VLC-MIPC + H+ + GDP  (endoplasmicReticulum)
   Genes: KAI7835342.1

2. serine C-palmitoyltransferase;serine palmitoyltransferase (SERINE-C-PALMITOYLTRANSFERASE-RXN), EC 2.3.1.50
   palmitoyl-CoA [endoplasmicReticulum] + H+ [endoplasmicReticulum] + L-serine [endoplasmicReticulum] + 0.000227724 prot_KAI7843526.1 [0] → 3-dehydrosphinganine [endoplasmicReticulum] + CO2 [endoplasmicReticulum] + CoA [endoplasmicReticulum]
   Genes: KAI7838288.1

3. 3-ketosphinganine reductase;3-dehydrosphinganine reductase;3-ketodihydrosphinganine (C18) reductase;3-ketodihydrosphinganine reductase;3-ketodihydrosphingosine reductase (3-DEHYDROSPHINGANINE-REDUCTASE-RXN), EC 1.1.1.102
   3-dehydrosphinganine + H+ + NADPH → sphinganine + NADP+  (endoplasmicReticulum)
   Genes: KAI7846394.1